Organism: Pyricularia grisea. Proteins placed by automatic annotation (unreviewed entries).

Sub-pathway: S-adenosyl-L-methionine from L-methionine
Step 1 of 1: methionine adenosyltransferase (EC 2.5.1.6). Genes: PgNI_08958 (A0A6P8AU74)
  L-methionine + ATP + H2O = S-adenosyl-L-methionine + phosphate + diphosphate [RHEA:21080]

Not placed at a step:
Other members. Genes: PgNI_02792 (A0A6P8BD81)

Pathway: S-adenosyl-L-methionine biosynthesis (amino-acid biosynthesis) in Pyricularia grisea.
